Organism: Luteipulveratus halotolerans. Proteins placed by automatic annotation (unreviewed entries).

Other members. Genes: VV01_14175 (A0A0L6CP03)

Pathway: protein glycosylation (protein modification) in Luteipulveratus halotolerans.
